Protoporphyrin-IX biosynthesis in Aurantiacibacter spongiae

Class: Porphyrin-containing compound metabolism. Proteins placed by automatic annotation (unreviewed entries).

Sub-pathway: 5-aminolevulinate from glycine
Step 1 of 1: 5-aminolevulinate synthase (EC 2.3.1.37). Genes: hemA (EG799_13460, A0A3N5DT65), hemA (EG799_09135, A0A3N5DTN1)
  succinyl-CoA + glycine + H(+) = 5-aminolevulinate + CO2 + CoA [RHEA:12921]

Sub-pathway: coproporphyrinogen-III from 5-aminolevulinate
Step 1 of 4: porphobilinogen synthase (EC 4.2.1.24). Genes: hemB (EG799_06925, A0A3N5CQM4)
  2 5-aminolevulinate = porphobilinogen + 2 H2O + H(+) [RHEA:24064]
Step 2 of 4: hydroxymethylbilane synthase (EC 2.5.1.61). Genes: hemC (EG799_12185, A0A3N5CUA6)
  4 porphobilinogen + H2O = hydroxymethylbilane + 4 NH4(+) [RHEA:13185]
Step 4 of 4: uroporphyrinogen decarboxylase (EC 4.1.1.37). Genes: hemE (EG799_07045, A0A3N5CSQ3)
  uroporphyrinogen III + 4 H(+) = coproporphyrinogen III + 4 CO2 [RHEA:19865]

Sub-pathway: protoporphyrinogen-IX from coproporphyrinogen-III (AdoMet route)
Step 1 of 1: coproporphyrinogen dehydrogenase (EC 1.3.98.3). Genes: EG799_05345 (A0A3N5CYF8)
  coproporphyrinogen III + 2 S-adenosyl-L-methionine = protoporphyrinogen IX + 2 5'-deoxyadenosine + 2 L-methionine + 2 CO2 [RHEA:15425]

Sub-pathway: protoporphyrin-IX from protoporphyrinogen-IX
Step 1 of 1. Genes: EG799_07040 (A0A3N5DKT0)
  protoporphyrinogen IX + 3 A = protoporphyrin IX + 3 AH2 [RHEA:62000]
